Receptor:  CHRNA3
Organism: Macaca mulatta

Ligands in cell-cell communication lists:
- SLURP2 (Secreted Ly-6/uPAR domain-containing protein 2): listed by ConnectomeDB2025; inferred from the human pair; PMID 27485575